L-cysteine biosynthesis in Pontibacillus yanchengensis Y32

Class: Amino-acid biosynthesis. Proteins placed by automatic annotation (unreviewed entries).

Sub-pathway: L-cysteine from L-serine
Step 1 of 2: serine O-acetyltransferase (EC 2.3.1.30). Genes: N782_09665 (A0A0A2T9M7)
  L-serine + acetyl-CoA = O-acetyl-L-serine + CoA [RHEA:24560]
Step 2 of 2: cysteine synthase (EC 2.5.1.47). Genes: N782_16095 (A0A0A2TBP9), N782_17240 (A0A0A2TXS9)
  O-acetyl-L-serine + hydrogen sulfide = L-cysteine + acetate [RHEA:14829]
